Fructose and mannose metabolism in TM7 phylum sp. oral taxon 952
Subsystem of 2572089.3 (emmamglass/PATHGENN), a genome-scale metabolic model of TM7 phylum sp. oral taxon 952. It holds 5 reactions and 5 genes.
The model file names no subsystems; reactions are grouped by the subsystem or pathway that their identifiers have in BiGG, VMH, KEGG or MetaCyc, so a group may be only a fragment of its pathway.
Identifiers like kcr:Kcr_0221 are KEGG genes, often of other species, which seem to stand in for this genome's matching genes.

1. Mannose-1-Phosphate Guanylyltransferase (rxn33633_c), EC 2.7.7.13
   D-Mannose1-phosphate + GTP → PPi + GDP-mannose  (cytosol)
   Genes: kcr:Kcr_0221

2. D-Fructose 1-phosphate D-glyceraldehyde-3-phosphate-lyase (rxn38459_c), EC 4.1.2.13
   D-fructose-1-phosphate ⇌ D-Glyceraldehyde + Glycerone-phosphate  (cytosol)
   Genes: sbe:RAAC3_TM7C01G0862

3. D-Allose-6-Phosphate Aldose-Ketose-Isomerase (rxn08113_c), EC 5.3.1.-
   D-Allose 6-phosphate ⇌ Allulose 6-phosphate  (cytosol)
   Genes: sox:TM7x_02445

4. D-Mannose 6-phosphate 1,6-phosphomutase (rxn32754_c), EC 5.4.2.8
   D-Mannose1-phosphate ⇌ D-mannose-6-phosphate  (cytosol)
   Genes: pfla:Pflav_061740

5. D-mannose-6-phosphate aldose-ketose-isomerase (rxn32684_c), EC 5.3.1.8
   D-mannose-6-phosphate ⇌ 6-O-phosphonato-beta-D-fructofuranose  (cytosol)
   Genes: kcr:Kcr_0221 or sox:TM7x_00195